Amino Acid Metabolism in Pararhodospirillum photometricum DSM 122
Subsystem of EMBL GEMs Pararhodospirillum photometricum DSM 122, a genome-scale metabolic model of Pararhodospirillum photometricum DSM 122. It holds 4 reactions and 4 genes.
The model file names no subsystems; reactions are grouped by the subsystem or pathway that their identifiers have in BiGG, VMH, KEGG or MetaCyc, so a group may be only a fragment of its pathway.

reaction | equation | compartment | EC | gene rule | PMID
Phenylacetate-CoA ligase (hydroxyphenylacetate) | ATP + CoA + 4-Hydroxyphenylacetate → AMP + Diphosphate + 4 Hydroxyphenylacetyl CoA C29H42N7O18P3S | cytosol | 6.2.1.- | WP_041794728.1 or WP_041794845.1 | -
Phenylacetate-CoA ligase (indoleacetate) | ATP + CoA + Indole 3 acetate → AMP + Diphosphate + S-2-(indol-3-yl)acetyl-CoA | cytosol | - | WP_041794728.1 or WP_041794845.1 | -
Pyridoxal-5-phosphate synthase | Glyceraldehyde 3-phosphate + L-Glutamine + Alpha-D-Ribose 5-phosphate → L-Glutamate + H+ + 3 H2O + Phosphate + Pyridoxal 5'-phosphate | cytosol | - | - | -
Ornithine transacetylase | N2-Acetyl-L-ornithine + L-Glutamate ⇌ N-Acetyl-L-glutamate + Ornithine | cytosol | 2.3.1.35 | WP_014414133.1 or WP_041793801.1 | -